A KEGG organism pathway
Organism: Plectropomus leopardus (leopard coralgrouper) (Eukaryotes > Animals > Fishes > other Teleostei)
The steps and any description are KEGG's general ones. This genome's genes are matched to them by orthology.

Reaction sequence 1:
Step 1: beta-D-Glucose 6-phosphate => D-Glucono-1,5-lactone 6-phosphate. beta-D-Glucose 6-phosphate + NADP+ <=> D-Glucono-1,5-lactone 6-phosphate + NADPH + H+ (R02736, EC 1.1.1.363, 1.1.1.49). Catalysed by glucose-6-phosphate 1-dehydrogenase: 121946659, 121946730; hexose-6-phosphate dehydrogenase: h6pd (121949736). Alternatively: beta-D-Glucose 6-phosphate + NAD+ <=> D-Glucono-1,5-lactone 6-phosphate + NADH + H+ (R10907, EC 1.1.1.363). Catalysed by glucose-6-phosphate 1-dehydrogenase: 121946659, 121946730.
Step 2: D-Glucono-1,5-lactone 6-phosphate => 6-Phospho-D-gluconate. D-Glucono-1,5-lactone 6-phosphate + H2O <=> 6-Phospho-D-gluconate (R02035, EC 3.1.1.31). Catalysed by 6-phosphogluconolactonase: pgls (121956542); hexose-6-phosphate dehydrogenase: h6pd.
Step 3: 6-Phospho-D-gluconate => D-Ribulose 5-phosphate. 6-Phospho-D-gluconate + NADP+ <=> D-Ribulose 5-phosphate + CO2 + NADPH + H+ (R01528, EC 1.1.1.44). Catalysed by 6-phosphogluconate dehydrogenase: pgd (121946511). Alternatively: 6-Phospho-D-gluconate + NAD+ <=> D-Ribulose 5-phosphate + CO2 + NADH + H+ (R10221, EC 1.1.1.343). Catalysed by 6-phosphogluconate dehydrogenase: pgd.
Step 4: D-Ribulose 5-phosphate <=> D-Xylulose 5-phosphate (R01529, EC 5.1.3.1). Catalysed by ribulose-phosphate 3-epimerase: rpe (121949245).
Step 5: From the product of step 3: D-Ribulose 5-phosphate <=> D-Ribose 5-phosphate. D-Ribose 5-phosphate <=> D-Ribulose 5-phosphate (R01056, EC 5.3.1.6). Catalysed by ribose 5-phosphate isomerase A: rpia (121953737), 121966580.
Step 6: D-Ribose 5-phosphate + D-Xylulose 5-phosphate <=> Sedoheptulose 7-phosphate + D-Glyceraldehyde 3-phosphate. Sedoheptulose 7-phosphate + D-Glyceraldehyde 3-phosphate <=> D-Ribose 5-phosphate + D-Xylulose 5-phosphate (R01641, EC 2.2.1.1). Catalysed by transketolase: tktb (121946898), 121947100, tkta (121951342).
Step 7: Sedoheptulose 7-phosphate + D-Glyceraldehyde 3-phosphate <=> D-Erythrose 4-phosphate + D-Fructose 6-phosphate (R08575, EC 2.2.1.2). Catalysed by transaldolase: taldo1 (121946057).
Step 8: D-Erythrose 4-phosphate + D-Xylulose 5-phosphate <=> D-Fructose 6-phosphate + D-Glyceraldehyde 3-phosphate. D-Fructose 6-phosphate + D-Glyceraldehyde 3-phosphate <=> D-Erythrose 4-phosphate + D-Xylulose 5-phosphate (R01067, EC 2.2.1.1). Catalysed by transketolase: tktb, 121947100, tkta.
Step 9: D-Fructose 6-phosphate <=> alpha-D-Glucose 6-phosphate. alpha-D-Glucose 6-phosphate <=> D-Fructose 6-phosphate (R13199, EC 5.3.1.9). Catalysed by glucose-6-phosphate isomerase: gpib (121942891), gpia (121966093).
Step 10: alpha-D-Glucose 6-phosphate <=> beta-D-Glucose 6-phosphate (R02739, EC 5.3.1.9). Catalysed by glucose-6-phosphate isomerase: gpib, gpia.

Further reactions:
- D-Fructose 6-phosphate => D-Fructose 1,6-bisphosphate. ATP + D-Fructose 6-phosphate <=> ADP + D-Fructose 1,6-bisphosphate (R00756, EC 2.7.1.11). Catalysed by 6-phosphofructokinase 1: pfkma (121946726), pfkla (121948755), 121951200, pfkmb (121955665), pfkpa (121960841).
- D-Fructose 1,6-bisphosphate <=> D-Glyceraldehyde 3-phosphate. D-Fructose 1,6-bisphosphate <=> Glycerone phosphate + D-Glyceraldehyde 3-phosphate (R01068, EC 4.1.2.13). Catalysed by fructose-bisphosphate aldolase, class I: aldoca (121943106), aldob (121948511), aldocb (121952339), 121956416, aldoab (121958476).
- D-Ribose 5-phosphate <=> 5-Phospho-alpha-D-ribose 1-diphosphate. ATP + D-Ribose 5-phosphate <=> AMP + 5-Phospho-alpha-D-ribose 1-diphosphate (R01049, EC 2.7.6.1). Catalysed by ribose-phosphate pyrophosphokinase: prps1b (121948320), 121962744.
- D-Fructose 1,6-bisphosphate => D-Fructose 6-phosphate. D-Fructose 1,6-bisphosphate + H2O <=> D-Fructose 6-phosphate + Orthophosphate (R00762, EC 3.1.3.11). Catalysed by fructose-1,6-bisphosphatase I: fbp2 (121944376), fbp1a (121944634), fbp1b (121959870).
- alpha-D-Glucose 6-phosphate <=> beta-D-Fructose 6-phosphate (R02740, EC 5.3.1.9). Catalysed by glucose-6-phosphate isomerase: gpib, gpia.
- D-Gluconic acid => 6-Phospho-D-gluconate. ATP + D-Gluconic acid <=> ADP + 6-Phospho-D-gluconate (R01737, EC 2.7.1.12). Catalysed by gluconokinase: 121943903.
- D-Glycerate => 2-Phospho-D-glycerate. D-Glycerate + ATP <=> 2-Phospho-D-glycerate + ADP (R08572, EC 2.7.1.165). Catalysed by glycerate 2-kinase: glyctk (121958055).
- D-Glucono-1,5-lactone => D-Gluconic acid. D-Glucono-1,5-lactone + H2O <=> D-Gluconic acid (R01519, EC 3.1.1.17). Catalysed by gluconolactonase: rgn (121962960).
- D-Ribose <=> D-Ribose 5-phosphate. ATP + D-Ribose <=> ADP + D-Ribose 5-phosphate (R01051, EC 2.7.1.15). Catalysed by ribokinase: rbks (121953372).
- alpha-D-Ribose 1-phosphate <=> D-Ribose 5-phosphate (R01057, EC 5.4.2.2, 5.4.2.7). Catalysed by phosphoglucomutase: pgm1 (121941306), 121951630; phosphoglucomutase / phosphopentomutase: pgm2 (121941965).
- Sedoheptulose => Sedoheptulose 7-phosphate. ATP + Sedoheptulose <=> ADP + Sedoheptulose 7-phosphate (R01844, EC 2.7.1.14). Catalysed by sedoheptulokinase: shpk (121938497).
- 2-Deoxy-D-ribose 1-phosphate <=> 2-Deoxy-D-ribose 5-phosphate (R02749, EC 5.4.2.7). Catalysed by phosphoglucomutase / phosphopentomutase: pgm2.
- 2-Deoxy-D-ribose 5-phosphate <=> D-Glyceraldehyde 3-phosphate. 2-Deoxy-D-ribose 5-phosphate <=> D-Glyceraldehyde 3-phosphate + Acetaldehyde (R01066, EC 4.1.2.4). Catalysed by deoxyribose-phosphate aldolase: dera (121961407).
- Deoxyribose <=> 2-Deoxy-D-ribose 5-phosphate. 2-Deoxy-D-ribose 5-phosphate + ADP <=> Deoxyribose + ATP (R02750, EC 2.7.1.15). Catalysed by ribokinase: rbks.

Compounds on the reference map, across all species:
Pyruvate; D-Glucose; D-Fructose 6-phosphate; D-Ribose 5-phosphate; D-Glyceraldehyde 3-phosphate; 5-Phospho-alpha-D-ribose 1-diphosphate; D-Ribose; 3-Phospho-D-glycerate; D-Glucono-1,5-lactone; D-Ribulose 5-phosphate; 2-Dehydro-3-deoxy-D-gluconate; beta-D-Glucose; D-Xylulose 5-phosphate; D-Gluconic acid; D-Glycerate; D-Erythrose 4-phosphate; 6-Phospho-D-gluconate; D-Fructose 1,6-bisphosphate; D-Glyceraldehyde; alpha-D-Ribose 1-phosphate; 2-Phospho-D-glycerate; alpha-D-Glucose 6-phosphate; 2-Deoxy-D-ribose 1-phosphate; 2-Deoxy-D-ribose 5-phosphate; D-Ribose 1,5-bisphosphate; beta-D-Glucose 6-phosphate; D-Ribulose 1,5-bisphosphate; 6-Phospho-2-dehydro-D-gluconate; D-Glucono-1,5-lactone 6-phosphate; Deoxyribose; Sedoheptulose; 2-Amino-2-deoxy-D-gluconate; 2-Dehydro-3-deoxy-6-phospho-D-gluconate; Sedoheptulose 7-phosphate; D-arabino-Hex-3-ulose 6-phosphate; 2-Keto-D-gluconic acid; D-Glucosaminate-6-phosphate

This pathway is Pentose phosphate pathway - Plectropomus leopardus (leopard coralgrouper).
KEGG pathway plep00030
Class: Metabolism > Carbohydrate metabolism

The pentose phosphate pathway is a process of glucose turnover that produces NADPH as reducing equivalents and pentoses as essential parts of nucleotides. There are two different phases in the pathway. One is irreversible oxidative phase in which glucose-6P is converted to ribulose-5P by oxidative decarboxylation, and NADPH is generated. The other is reversible non-oxidative phase in which phosphorylated sugars are interconverted to generate xylulose-5P, ribulose-5P, and ribose-5P. Phosphoribosyl pyrophosphate (PRPP) formed from ribose-5P is an activated compound used in the biosynthesis of histidine and purine/pyrimidine nucleotides. This pathway map also shows the Entner-Doudoroff pathway where 6-P-gluconate is dehydrated and then cleaved into pyruvate and glyceraldehyde-3P.

Modules complete in this genome:
- Pentose phosphate pathway (Pentose phosphate cycle) (M00004)
- PRPP biosynthesis, ribose-5P => PRPP (M00005)
- Pentose phosphate pathway, oxidative phase, glucose-6P => ribulose-5P (M00006)
- Pentose phosphate pathway, non-oxidative phase, fructose-6P => ribose-5P (M00007)

Related pathways:
- Glycolysis / Gluconeogenesis; Pentose and glucuronate interconversions; Galactose metabolism; Purine metabolism; Pyrimidine metabolism; Histidine metabolism; Glyoxylate and dicarboxylate metabolism; Vitamin B6 metabolism
